DNA replication in Haloferax mucosum ATCC BAA-1512

Class: Genetic information processing. Proteins placed by automatic annotation (unreviewed entries).

Member: ribonucleoside-diphosphate reductase (EC 1.17.4.1). Genes: C440_09247 (M0IGQ4)
  a 2'-deoxyribonucleoside 5'-diphosphate + [thioredoxin]-disulfide + H2O = a ribonucleoside 5'-diphosphate + [thioredoxin]-dithiol [RHEA:23252]
